A KEGG organism pathway
Organism: Anoxybacterium hadale (Prokaryotes > Bacteria > Clostridia > Anoxybacterium)
Projected from a reference pathway through KEGG orthologs, so not all of it need apply to this organism.
Only part of this genome's gene assignments is listed here.

Genes
  mnmA (FRZ06_04760): tRNA-uridine 2-sulfurtransferase [K00566; EC 2.8.1.13]
  thiI (FRZ06_07245): tRNA uracil 4-sulfurtransferase [K03151; EC 2.8.1.4]
  moaC (FRZ06_20910): cyclic pyranopterin monophosphate synthase [K03637; EC 4.6.1.17]
  moaA (FRZ06_20905): GTP 3',8-cyclase [K03639; EC 4.1.99.22]

This pathway is Sulfur relay system - Anoxybacterium hadale.
KEGG pathway ahad04122
Class: Genetic Information Processing > Folding, sorting and degradation
